# Glycosphingolipid biosynthesis - ganglio series - Salvelinus namaycush (lake trout)
KEGG pathway snh00604
Organism: Salvelinus namaycush (lake trout) (Eukaryotes > Animals > Fishes > other Teleostei)
Genes are placed on KEGG's reference pathway by orthology. The organism may not use every step.
Class: Metabolism > Glycan biosynthesis and metabolism

Glycosphingolipid biosynthesis, ganglio series, LacCer => GT3 (module M00069, complete in this genome)
1) Lactosylceramide => GM3. CMP-N-acetylneuraminate + Lactosylceramide <=> CMP + GM3 (R05937, EC 2.4.3.9). Catalysed by lactosylceramide alpha-2,3-sialyltransferase (sialyltransferase 9): st3gal5 (120062485).
2) GM3 => GD3. CMP-N-acetylneuraminate + GM3 <=> CMP + GD3 (R05940, EC 2.4.3.8). Catalysed by alpha-N-acetylneuraminate alpha-2,8-sialyltransferase (sialyltransferase 8A): 120036006, 120040271.
3) GD3 => GT3. CMP-N-acetylneuraminate + GD3 <=> CMP + GT3 (R05947, EC 2.4.3.8). Catalysed by alpha-N-acetyl-neuraminate alpha-2,8-sialyltransferase (sialyltransferase 8E): 120021822, st8sia5 (120026427); alpha-N-acetylneuraminate alpha-2,8-sialyltransferase (sialyltransferase 8A): 120036006, 120040271.

Further reactions
* Lactosylceramide => GA2. UDP-N-acetyl-D-galactosamine + Lactosylceramide <=> UDP + GA2 (R05938, EC 2.4.1.92). Catalysed by (N-Acetylneuraminyl)-galactosylglucosylceramide N-acetylgalactosaminyltransferase: 120058804, 120061253, 120065186.
* GA2 => Asialo-GM1. UDP-D-galactose + GA2 <=> UDP + Asialo-GM1 (R05956, EC 2.4.1.62). Catalysed by ganglioside galactosyltransferase: 120058757, b3galt4 (120061656).
* Asialo-GM1 => GM1b. CMP-N-acetylneuraminate + Asialo-GM1 <=> CMP + GM1b (R05957, EC 2.4.3.2). Catalysed by beta-galactoside alpha-2,3-sialyltransferase (sialyltransferase 4A): 120022419, 120027304, 120027435; beta-galactoside alpha-2,3-sialyltransferase (sialyltransferase 4B): 120053442, st3gal2 (120066231).
* GM1b => GD1c. CMP-N-acetylneuraminate + GM1b <=> CMP + GD1c (R05958). Catalysed by alpha-N-acetyl-neuraminate alpha-2,8-sialyltransferase (sialyltransferase 8E): 120021822, st8sia5.
* GM1b => GD1a. CMP-N-acetylneuraminate + GM1b <=> CMP + GD1a (R05959, EC 2.4.3.7). Catalysed by N-acetylgalactosaminide alpha-2,6-sialyltransferase (sialyltransferase 7D): st6galnac4 (120025749); N-acetylgalactosaminide alpha-2,6-sialyltransferase (sialyltransferase 7E): st6galnac5a (120043623), 120053869, 120055149; N-acetylgalactosaminide alpha-2,6-sialyltransferase (sialyltransferase 7F): 120021197, st6galnac6 (120025918).
* GM3 => GM2. UDP-N-acetyl-D-galactosamine + GM3 <=> UDP + GM2 (R05939, EC 2.4.1.92). Catalysed by (N-Acetylneuraminyl)-galactosylglucosylceramide N-acetylgalactosaminyltransferase: 120058804, 120061253, 120065186.
* GM2 => GM1. UDP-D-galactose + GM2 <=> UDP + GM1 (R05941, EC 2.4.1.62). Catalysed by ganglioside galactosyltransferase: 120058757, b3galt4.
* GM1 => GD1a. CMP-N-acetylneuraminate + GM1 <=> CMP + GD1a (R05942, EC 2.4.3.2). Catalysed by beta-galactoside alpha-2,3-sialyltransferase (sialyltransferase 4A): 120022419, 120027304, 120027435; beta-galactoside alpha-2,3-sialyltransferase (sialyltransferase 4B): 120053442, st3gal2.
* GD1a => GT1a. CMP-N-acetylneuraminate + GD1a <=> CMP + GT1a (R05943, EC 2.4.3.-). Catalysed by alpha-N-acetyl-neuraminate alpha-2,8-sialyltransferase (sialyltransferase 8E): 120021822, st8sia5.
* GD1a => GT1aalpha. CMP-N-acetylneuraminate + GD1a <=> CMP + GT1aalpha (R05945). Catalysed by N-acetylgalactosaminide alpha-2,6-sialyltransferase (sialyltransferase 7F): 120021197, st6galnac6.
* GM1 => GM2. GM1 + H2O <=> GM2 + D-Galactose (R06010, EC 3.2.1.23). Catalysed by beta-galactosidase: glb1 (120052855).
* GM2 => GM3. GM2 + H2O <=> GM3 + N-Acetyl-D-galactosamine (R06004, EC 3.2.1.52). Catalysed by hexosaminidase: 120020927, 120026090, 120039940.
* GD3 => GD2. UDP-N-acetyl-D-galactosamine + GD3 <=> UDP + GD2 (R05946, EC 2.4.1.92). Catalysed by (N-Acetylneuraminyl)-galactosylglucosylceramide N-acetylgalactosaminyltransferase: 120058804, 120061253, 120065186.
* GD2 => GD1b. UDP-D-galactose + GD2 <=> UDP + GD1b (R05948, EC 2.4.1.62). Catalysed by ganglioside galactosyltransferase: 120058757, b3galt4.
* GD1b => GT1b. CMP-N-acetylneuraminate + GD1b <=> CMP + GT1b (R05949, EC 2.4.3.2). Catalysed by beta-galactoside alpha-2,3-sialyltransferase (sialyltransferase 4A): 120022419, 120027304, 120027435; beta-galactoside alpha-2,3-sialyltransferase (sialyltransferase 4B): 120053442, st3gal2.
* GT1b => GQ1b. CMP-N-acetylneuraminate + GT1b <=> CMP + GQ1b (R05950, EC 2.4.99.-). Catalysed by alpha-N-acetyl-neuraminate alpha-2,8-sialyltransferase (sialyltransferase 8E): 120021822, st8sia5.
* GT1b => GQ1balpha. CMP-N-acetylneuraminate + GT1b <=> CMP + GQ1balpha (R05951). Catalysed by N-acetylgalactosaminide alpha-2,6-sialyltransferase (sialyltransferase 7F): 120021197, st6galnac6.
* GT3 => GT2. UDP-N-acetyl-D-galactosamine + GT3 <=> UDP + GT2 (R05952, EC 2.4.1.92). Catalysed by (N-Acetylneuraminyl)-galactosylglucosylceramide N-acetylgalactosaminyltransferase: 120058804, 120061253, 120065186.
* GT2 => GT1c. UDP-D-galactose + GT2 <=> UDP + GT1c (R05953, EC 2.4.1.62). Catalysed by ganglioside galactosyltransferase: 120058757, b3galt4.

Other genes on the map
* 120018032: acetyl-coenzyme A transporter 1-like isoform X1 [K03372; EC 2.3.1.-]
* 120028782: uncharacterized protein LOC120028782 isoform X1 [K03372; EC 2.3.1.-]

Modules complete in this genome
* Glycosphingolipid biosynthesis, ganglio series, LacCer => GT3 (M00069)
